Arginine and proline metabolism in Bradyrhizobium yuanmingense BR3267
Subsystem of AGORA2 Bradyrhizobium yuanmingense BR3267, a genome-scale metabolic model of Bradyrhizobium yuanmingense BR3267, version 2.01. It holds 26 reactions and 36 genes.

reaction | equation | compartment | EC | gene rule | PMID
1-Pyrroline-4-hydroxy-2-carboxylate aminohydrolase (decyclizing) | 1-Pyrroline-4-hydroxy-2-carboxylate + Water + proton ⇌ 2,5-Dioxopentanoate + Ammonium | cytosol | 3.5.4.22 | AOQ72_RS25290 | -
5-deoxyadenosine nuclosidase | 5-Deoxyadenosine + Water → 5-deoxyribose + Adenine | cytosol | - | - | -
Trans-aconitate methyltransferase | trans-Aconitate + S-Adenosyl-L-methionine → E-3-carboxy-2-pentenedioate 6-methyl ester + S-Adenosyl-L-homocysteine | cytosol | 2.1.1.144 | AOQ72_RS07470 | -
acetylornithine transaminase | N(2)-acetyl-L-ornithine + 2-Oxoglutarate ⇌ 2-acetamido-5-oxopentanoate + L-glutamate | cytosol | 2.6.1.11 | AOQ72_RS26170 or AOQ72_RS20345 | -
glutamate 5-kinase | ATP + L-glutamate → ADP + L-Glutamate 5-phosphate | cytosol | 2.7.2.11 | AOQ72_RS13005 or AOQ72_RS05560 | -
Glutamate-5-semialdehyde dehydrogenase, reversible | L-Glutamate 5-phosphate + proton + Nicotinamide adenine dinucleotide phosphate - reduced ⇌ L-Glutamate 5-semialdehyde + Nicotinamide adenine dinucleotide phosphate + hydrogenphosphate | cytosol | 1.2.1.41 | AOQ72_RS05565 | -
ornithine transacetylase | N(2)-acetyl-L-ornithine + L-glutamate ⇌ N-acetyl-L-glutamate(2-) + Ornithine | cytosol | 2.3.1.35 | AOQ72_RS32805 | -
acetylglutamate kinase | N-acetyl-L-glutamate(2-) + ATP → N-acetyl-L-gamma-glutamyl phosphate(3-) + ADP | cytosol | 2.7.2.8 | AOQ72_RS12855 or AOQ72_RS05880 | -
ornithine cyclodeaminase | Ornithine → Ammonium + L-proline | cytosol | 4.3.1.12 | AOQ72_RS32210 | -
L-ProlineNADP+ 5-oxidoreductase | Nicotinamide adenine dinucleotide phosphate + L-proline ⇌ 1-Pyrroline-5-carboxylate + 2 proton + Nicotinamide adenine dinucleotide phosphate - reduced | cytosol | 1.5.1.2 | AOQ72_RS13980 | -
L-ProlineNAD+ 5-Oxidoreductase | Nicotinamide adenine dinucleotide + L-proline → 1-Pyrroline-5-carboxylate + 2 proton + Nicotinamide adenine dinucleotide - reduced | cytosol | 1.5.1.2, 1.5.99.8 | AOQ72_RS13980 | -
Proline Dehydrogenase | Flavin adenine dinucleotide oxidized + L-proline → 1-Pyrroline-5-carboxylate + Flavin adenine dinucleotide reduced + proton | cytosol | 1.5.-.-, 1.5.99.8 | AOQ72_RS14755 | -
ornithine transaminase | 2-Oxoglutarate + Ornithine → L-Glutamate 5-semialdehyde + L-glutamate | cytosol | 2.6.1.13 | AOQ72_RS09220 | -
allophanate hydrolase | Allophanate + Water + 3 proton → 2 Carbon dioxide + 2 Ammonium | cytosol | 3.5.1.54 | (AOQ72_RS20600 or AOQ72_RS33100) or (AOQ72_RS26110 and AOQ72_RS26105) | -
amidase | 4-Guanidinobutanamide + Water → 4-Guanidinobutanoate + Ammonium | cytosol | 3.5.1.4 | AOQ72_RS11990 or AOQ72_RS01710 | -
amidase | Water + 2-Phenylacetamide → Ammonium + phenylacetate | cytosol | 3.5.1.4 | AOQ72_RS11990 or AOQ72_RS01710 | -
amidase | Acetamide + Water → Acetate + Ammonium | cytosol | 3.5.1.4 | AOQ72_RS11990 or AOQ72_RS01710 | -
amidase | Acrylamide + Water → acrylate + Ammonium | cytosol | 3.5.1.4 | AOQ72_RS11990 or AOQ72_RS01710 | -
Arginine deiminase | L-arginine + Water → L-citrulline + Ammonium | cytosol | 3.5.3.6 | AOQ72_RS02910 | -
L-Erythro-4-Hydroxyglutamate:2-Oxoglutarate Aminotransferase | 2-Oxoglutarate + erythro-4-hydroxy-L-glutamate(1-) → 4-hydroxy-2-oxoglutarate(2-) + L-glutamate | cytosol | 2.6.1.1 | AOQ72_RS35035 or AOQ72_RS07090 or AOQ72_RS22570 or AOQ72_RS14155 | -
2-dehydro-3-deoxy-phosphogluconate aldolase | 4-hydroxy-2-oxoglutarate(2-) ⇌ glyoxylate + Pyruvate | cytosol | 4.1.2.14 | AOQ72_RS23020 and AOQ72_RS23020 | -
5-Methylthioadenosine Phosphorylase | 5-Methylthioadenosine + hydrogenphosphate → 5-Methylthio-5-deoxy-D-ribose 1-phosphate + Adenine | cytosol | 2.4.2.28 | AOQ72_RS01640 | -
5-Methylthioribose-1-Phosphate Isomerase | 5-Methylthio-5-deoxy-D-ribose 1-phosphate ⇌ 5-Methylthio-5-deoxy-D-ribulose 1-phosphate | cytosol | 5.3.1.23 | AOQ72_RS01645 | -
5-methylthioribose kinase | 5-Methylthio-D-ribose + ATP → 5-Methylthio-5-deoxy-D-ribose 1-phosphate + ADP + proton | cytosol | 2.7.1.100 | AOQ72_RS27300 | -
Proline dehydrogenase (trans-4-Hydroxy-L-proline) | trans-4-hydroxy-L-proline + Flavin adenine dinucleotide oxidized ⇌ L-1-Pyrroline-3-hydroxy-5-carboxylate + Flavin adenine dinucleotide reduced + proton | cytosol | 1.5.99.8 | AOQ72_RS14755 | -
urease | Water + 2 proton + Urea → Carbon dioxide + 2 Ammonium | cytosol | 3.5.1.5 | (AOQ72_RS17560 and AOQ72_RS17565 and AOQ72_RS17550) or (AOQ72_RS17530 and AOQ72_RS17540 and AOQ72_RS17570 and AOQ72_RS17535) | -

Genes: AOQ72_RS25290, AOQ72_RS12855, AOQ72_RS05880, AOQ72_RS07470, AOQ72_RS26170, AOQ72_RS20345, AOQ72_RS20600, AOQ72_RS33100, AOQ72_RS26110, AOQ72_RS26105, AOQ72_RS11990, AOQ72_RS01710, AOQ72_RS02910, AOQ72_RS23020, AOQ72_RS35035, AOQ72_RS07090, AOQ72_RS22570, AOQ72_RS14155, AOQ72_RS05565, AOQ72_RS13005, AOQ72_RS05560, AOQ72_RS01640, AOQ72_RS01645, AOQ72_RS27300, AOQ72_RS32210, AOQ72_RS09220, AOQ72_RS32805, AOQ72_RS13980, AOQ72_RS14755, AOQ72_RS17560, AOQ72_RS17565, AOQ72_RS17550, AOQ72_RS17530, AOQ72_RS17540, AOQ72_RS17570, AOQ72_RS17535